# Lipoic acid metabolism - Euhalothece natronophila
KEGG pathway enn00785
Organism: Euhalothece natronophila (Prokaryotes > Bacteria > Cyanobacteriota > Euhalothece)
Genes are placed on KEGG's reference pathway by orthology. The organism may not use every step.
Only part of this genome's gene assignments is listed here.
Class: Metabolism > Metabolism of cofactors and vitamins

Pyruvate oxidation, pyruvate => acetyl-CoA (module M00307, complete in this genome)
Step 1: Pyruvate + Thiamin diphosphate => 2-(alpha-Hydroxyethyl)thiamine diphosphate. Pyruvate + Thiamin diphosphate <=> 2-(alpha-Hydroxyethyl)thiamine diphosphate + CO2 (R00014, EC 1.2.4.1). Catalysed by pyruvate dehydrogenase E1 component subunit alpha: pdhA (FRE64_03895); pyruvate dehydrogenase E1 component subunit beta: FRE64_01770.
Step 2: 2-(alpha-Hydroxyethyl)thiamine diphosphate + Enzyme N6-(lipoyl)lysine <=> [Dihydrolipoyllysine-residue acetyltransferase] S-acetyldihydrolipoyllysine + Thiamin diphosphate (R03270, EC 1.2.4.1). Catalysed by pyruvate dehydrogenase E1 component subunit alpha: pdhA; pyruvate dehydrogenase E1 component subunit beta: FRE64_01770.
Step 3: [Dihydrolipoyllysine-residue acetyltransferase] S-acetyldihydrolipoyllysine => Acetyl-CoA + Enzyme N6-(dihydrolipoyl)lysine. Acetyl-CoA + Enzyme N6-(dihydrolipoyl)lysine <=> CoA + [Dihydrolipoyllysine-residue acetyltransferase] S-acetyldihydrolipoyllysine (R02569, EC 2.3.1.12). Catalysed by pyruvate dehydrogenase E2 component (dihydrolipoyllysine-residue acetyltransferase): FRE64_02670.
- Alternative to steps 1-3: Pyruvate => Acetyl-CoA. Pyruvate + CoA + NAD+ <=> Acetyl-CoA + CO2 + NADH + H+ (R00209, EC 1.2.1.104). Catalysed by pyruvate dehydrogenase E1 component subunit alpha: pdhA; pyruvate dehydrogenase E1 component subunit beta: FRE64_01770; dihydrolipoyl dehydrogenase: lpdA (FRE64_11715); pyruvate dehydrogenase E2 component (dihydrolipoyllysine-residue acetyltransferase): FRE64_02670.
Step 4: Enzyme N6-(dihydrolipoyl)lysine <=> Enzyme N6-(lipoyl)lysine. Enzyme N6-(dihydrolipoyl)lysine + NAD+ <=> Enzyme N6-(lipoyl)lysine + NADH + H+ (R07618, EC 1.8.1.4). Catalysed by dihydrolipoyl dehydrogenase: lpdA.

Lipoic acid biosynthesis, plants and bacteria, octanoyl-ACP => dihydrolipoyl-E2/H (module M00881, complete in this genome)
Step 1: Octanoyl-[acp] => [Lipoyl-carrier protein E2]-N6-octanoyl-L-lysine. Octanoyl-[acp] + Lipoyl-carrier protein E2 <=> [Lipoyl-carrier protein E2]-N6-octanoyl-L-lysine + Acyl-carrier protein (R12427, EC 2.3.1.181). Catalysed by lipoyl(octanoyl) transferase: lipB (FRE64_10495).
Step 2: [Lipoyl-carrier protein E2]-N6-octanoyl-L-lysine => Enzyme N6-(dihydrolipoyl)lysine. [Lipoyl-carrier protein E2]-N6-octanoyl-L-lysine + [Fe-S] cluster scaffold protein carrying a [4Fe-4S]2+ cluster + 2 S-Adenosyl-L-methionine + 2 Reduced [2Fe-2S] ferredoxin + 8 H+ <=> Enzyme N6-(dihydrolipoyl)lysine + [Fe-S] cluster scaffold protein + 2 Hydrogen sulfide + 4 Fe2+ + 2 L-Methionine + 2 5'-Deoxyadenosine + 2 Oxidized [2Fe-2S] ferredoxin (R12423, EC 2.8.1.8). Catalysed by lipoyl synthase: lipA (FRE64_02810), lipA (FRE64_03440).
Step 3: From the substrate of step 1: Octanoyl-[acp] => [Glycine cleavage system H]-N6-octanoyl-L-lysine. Octanoyl-[acp] + Glycine cleavage system H <=> [Glycine cleavage system H]-N6-octanoyl-L-lysine + Acyl-carrier protein (R12428, EC 2.3.1.181). Catalysed by lipoyl(octanoyl) transferase: lipB.
Step 4: [Glycine cleavage system H]-N6-octanoyl-L-lysine => Dihydrolipoylprotein. [Glycine cleavage system H]-N6-octanoyl-L-lysine + [Fe-S] cluster scaffold protein carrying a [4Fe-4S]2+ cluster + 2 S-Adenosyl-L-methionine + 2 Reduced [2Fe-2S] ferredoxin + 8 H+ <=> Dihydrolipoylprotein + [Fe-S] cluster scaffold protein + 2 Hydrogen sulfide + 4 Fe2+ + 2 L-Methionine + 2 5'-Deoxyadenosine + 2 Oxidized [2Fe-2S] ferredoxin (R12424, EC 2.8.1.8). Catalysed by lipoyl synthase: lipA.

Glycine cleavage system (module M00621, complete in this genome)
Step 1: Glycine + Lipoylprotein <=> [Protein]-S8-aminomethyldihydrolipoyllysine + CO2 (R03425, EC 1.4.4.2). Catalysed by glycine cleavage system P protein (glycine dehydrogenase): gcvP (FRE64_14200).
Step 2: [Protein]-S8-aminomethyldihydrolipoyllysine + Tetrahydrofolate <=> Dihydrolipoylprotein + 5,10-Methylenetetrahydrofolate + Ammonia (R04125, EC 2.1.2.10). Catalysed by glycine cleavage system T protein (aminomethyltransferase): gcvT (FRE64_00950).
Step 3: Dihydrolipoylprotein <=> Lipoylprotein. Dihydrolipoylprotein + NAD+ <=> Lipoylprotein + NADH + H+ (R03815, EC 1.8.1.4). Catalysed by dihydrolipoyl dehydrogenase: lpdA.
Step 4: From the substrate of step 2: Glycine + Tetrahydrofolate => Ammonia + 5,10-Methylenetetrahydrofolate. Glycine + Tetrahydrofolate + NAD+ <=> 5,10-Methylenetetrahydrofolate + Ammonia + CO2 + NADH + H+ (R01221, EC 1.4.1.27). Catalysed by glycine cleavage system P protein (glycine dehydrogenase): gcvP; dihydrolipoyl dehydrogenase: lpdA; glycine cleavage system T protein (aminomethyltransferase): gcvT; glycine cleavage system H protein: gcvH (FRE64_14205).

Further reactions
- (R)-Lipoate => Lipoyl-AMP. ATP + (R)-Lipoate <=> Diphosphate + Lipoyl-AMP (R07770, EC 6.3.1.20). Catalysed by lipoate---protein ligase: FRE64_11690.
- Octanoic acid => [Lipoyl-carrier protein E2]-N6-octanoyl-L-lysine. ATP + Octanoic acid + Lipoyl-carrier protein E2 <=> [Lipoyl-carrier protein E2]-N6-octanoyl-L-lysine + AMP + Diphosphate (R12429, EC 6.3.1.20). Catalysed by lipoate---protein ligase: FRE64_11690.
- (R)-Lipoate => Lipoylprotein. ATP + (R)-Lipoate + Glycine cleavage system H <=> Lipoylprotein + AMP + Diphosphate (R12433, EC 6.3.1.20). Catalysed by lipoate---protein ligase: FRE64_11690.
- Dihydrolipoate => Dihydrolipoyl-AMP. ATP + Dihydrolipoate <=> Dihydrolipoyl-AMP + Diphosphate (R12434). Catalysed by lipoate---protein ligase: FRE64_11690.
- (R)-Lipoate => Enzyme N6-(lipoyl)lysine. ATP + (R)-Lipoate + Lipoyl-carrier protein E2 <=> Enzyme N6-(lipoyl)lysine + AMP + Diphosphate (R12449, EC 6.3.1.20). Catalysed by lipoate---protein ligase: FRE64_11690.

Modules complete in this genome
- Glycine cleavage system (M00621)
- Pyruvate oxidation, pyruvate => acetyl-CoA (M00307)
- Lipoic acid biosynthesis, plants and bacteria, octanoyl-ACP => dihydrolipoyl-E2/H (M00881)
